# Virion - Herpesvirus - Ylistrum balloti (Ballot's saucer scallop)
KEGG pathway yba03266
Organism: Ylistrum balloti (Ballot's saucer scallop) (Eukaryotes > Animals > other Protostomes > Mollusks)
Genes are placed on KEGG's reference pathway by orthology. The organism may not use every step.
Only part of this genome's gene assignments is listed here.
Class: Genetic Information Processing > Information processing in viruses

[Genes]
  132549725: insulin-like growth factor 2 receptor [K06564]
